EMBL GEMs Pseudothermotoga lettingae TMO: Cofactor and Prosthetic Group Biosynthesis
Organism: Pseudothermotoga lettingae TMO
57 reactions and 38 genes.
The model file names no subsystems; reactions are grouped by the subsystem or pathway that their identifiers have in BiGG, VMH, KEGG or MetaCyc, so a group may be only a fragment of its pathway.

1. 4-amino-2-methyl-5-phosphomethylpyrimidine synthetase (AMPMS)
   5-amino-1-(5-phospho-D-ribosyl)imidazole + H2O -> 4-Amino-2-methyl-5-phosphomethylpyrimidine + 2 Formate + 4 H+  (cytosol)

2. Phosphomethylpyrimidine kinase (PMPK), EC 2.7.4.7
   4-Amino-2-methyl-5-phosphomethylpyrimidine + ATP -> 2-Methyl-4-amino-5-hydroxymethylpyrimidine diphosphate + ADP  (cytosol)
   Genes: WP_012003783.1

3. 2-Methyl-4-amino-5-hydroxymethylpyrimidine diphosphatase (2MAHMP)
   2-Methyl-4-amino-5-hydroxymethylpyrimidine diphosphate + H2O -> 4-Amino-2-methyl-5-phosphomethylpyrimidine + H+ + Phosphate  (cytosol)
   Genes: WP_012002582.1

4. Thiamine-phosphate diphosphorylase (TMPPP), EC 2.5.1.3
   2-Methyl-4-amino-5-hydroxymethylpyrimidine diphosphate + 4-Methyl-5-(2-phosphoethyl)-thiazole + H+ -> Diphosphate + Thiamin monophosphate  (cytosol)

5. Thiamine-phosphate kinase (TMPK), EC 2.7.4.16
   ATP + Thiamin monophosphate -> ADP + Thiamine diphosphate  (cytosol)

6. Aspartate 1-decarboxylase (ASP1DC), EC 4.1.1.15
   L-Aspartate + H+ -> Beta-Alanine + CO2  (cytosol)
   Genes: WP_095206316.1

7. Pantothenate synthase (PANTS), EC 6.3.2.1
   Beta-Alanine + ATP + (R)-Pantoate -> AMP + H+ + (R)-Pantothenate + Diphosphate  (cytosol)
   Genes: WP_012003696.1

8. Pantothenate kinase (PNTK), EC 2.7.1.33
   ATP + (R)-Pantothenate -> D-4'-Phosphopantothenate + ADP + H+  (cytosol)
   Genes: WP_012002818.1 or WP_012003428.1

9. Phosphopantothenate-cysteine ligase (PPNCL2), EC 6.3.2.5
   D-4'-Phosphopantothenate + CTP + L-Cysteine -> N-((R)-4-Phosphopantothenoyl)-L-cysteine + CMP + H+ + Diphosphate  (cytosol)
   Genes: WP_012003656.1

10. Phosphopantothenoylcysteine decarboxylase (PPCDC), EC 4.1.1.36
   N-((R)-4-Phosphopantothenoyl)-L-cysteine + H+ -> CO2 + Pantetheine 4'-phosphate  (cytosol)
   Genes: WP_012003656.1

11. Pantetheine-phosphate adenylyltransferase (PTPATi), EC 2.7.7.3
   ATP + H+ + Pantetheine 4'-phosphate -> Dephospho-CoA + Diphosphate  (cytosol)
   Genes: WP_012002506.1

12. Dephospho-CoA kinase (DPCOAK), EC 2.7.1.24
   ATP + Dephospho-CoA -> ADP + Coenzyme A + H+  (cytosol)
   Genes: WP_012003692.1

13. Biotin synthase (BTS3r), EC 2.8.1.6
   Dethiobiotin + 2 Sulfur <-> Biotin + Hydrogen sulfide  (cytosol)
   Genes: WP_012003776.1

14. Dihydrofolate synthase (DHFS), EC 6.3.2.17
   ATP + Dihydropteroate + L-Glutamate -> ADP + 7,8-Dihydrofolate + H+ + Phosphate  (cytosol)
   Genes: WP_012004014.1

15. Dihydrofolate reductase (DHFR), EC 1.5.1.3
   7,8-Dihydrofolate + H+ + Nicotinamide adenine dinucleotide phosphate - reduced <-> Nicotinamide adenine dinucleotide phosphate + 5,6,7,8-Tetrahydrofolate  (cytosol)

16. 1-deoxy-D-xylulose 5-phosphate synthase (DXPS), EC 2.2.1.7
   Glyceraldehyde 3-phosphate + H+ + Pyruvate -> CO2 + 1-deoxy-D-xylulose 5-phosphate  (cytosol)
   Genes: WP_012004043.1

17. 1-deoxy-D-xylulose reductoisomerase (DXPRIi), EC 1.1.1.267
   1-deoxy-D-xylulose 5-phosphate + H+ + Nicotinamide adenine dinucleotide phosphate - reduced -> 2-C-methyl-D-erythritol 4-phosphate + Nicotinamide adenine dinucleotide phosphate  (cytosol)
   Genes: WP_012002705.1

18. 2-C-methyl-D-erythritol 4-phosphate cytidylyltransferase (MEPCT), EC 2.7.7.60
   2-C-methyl-D-erythritol 4-phosphate + CTP + H+ -> 4-(cytidine 5'-diphospho)-2-C-methyl-D-erythritol + Diphosphate  (cytosol)
   Genes: WP_012002845.1

19. 4-(cytidine 5'-diphospho)-2-C-methyl-D-erythritol kinase (CDPMEK), EC 2.7.1.148
   4-(cytidine 5'-diphospho)-2-C-methyl-D-erythritol + ATP -> 2-phospho-4-(cytidine 5'-diphospho)-2-C-methyl-D-erythritol + ADP + H+  (cytosol)
   Genes: WP_012003521.1

20. 2-C-methyl-D-erythritol 2,4-cyclodiphosphate synthase (MECDPS), EC 4.6.1.12
   2-phospho-4-(cytidine 5'-diphospho)-2-C-methyl-D-erythritol -> 2-C-methyl-D-erythritol 2,4-cyclodiphosphate + CMP  (cytosol)
   Genes: WP_012002580.1

21. 2C-methyl-D-erythritol 2,4 cyclodiphosphate dehydratase (MECDPDH2)
   2-C-methyl-D-erythritol 2,4-cyclodiphosphate + Nicotinamide adenine dinucleotide - reduced -> 1-hydroxy-2-methyl-2-(E)-butenyl 4-diphosphate + H2O + Nicotinamide adenine dinucleotide  (cytosol)
   Genes: WP_012002703.1

22. 1-hydroxy-2-methyl-2-(E)-butenyl 4-diphosphate reductase (dmpp) (DMPPS), EC 1.17.1.2
   H+ + 1-hydroxy-2-methyl-2-(E)-butenyl 4-diphosphate + Nicotinamide adenine dinucleotide - reduced -> Dimethylallyl diphosphate + H2O + Nicotinamide adenine dinucleotide  (cytosol)
   Genes: WP_012003681.1

23. Dimethylallyltranstransferase (DMATT), EC 2.5.1.1
   Dimethylallyl diphosphate + Isopentenyl diphosphate -> Geranyl diphosphate + Diphosphate  (cytosol)
   Genes: WP_012002374.1

24. Geranyltranstransferase (GRTT), EC 2.5.1.10
   Geranyl diphosphate + Isopentenyl diphosphate -> Farnesyl diphosphate + Diphosphate  (cytosol)
   Genes: WP_012002374.1

25. Octaprenyl pyrophosphate synthase (OCTDPS), EC 2.5.1.90
   Farnesyl diphosphate + 5 Isopentenyl diphosphate -> All-trans-Octaprenyl diphosphate + 5 Diphosphate  (cytosol)

26. 1,4-dihydroxy-2-naphthoate octaprenyltransferase (DHNAOT)
   1,4-Dihydroxy-2-naphthoate + All-trans-Octaprenyl diphosphate -> 2-Demethylmenaquinone 8 + CO2 + H+ + Diphosphate  (cytosol)

27. S-adenosylmethione:2-demethylmenaquinone methyltransferase (AMMQT8_2)
   2-Demethylmenaquinone 8 + S-Adenosyl-L-methionine -> S-Adenosyl-L-homocysteine + H+ + Menaquinone 8  (cytosol)

28. Undecaprenyl diphosphate synthase (UDCPDPS), EC 2.5.1, 2.5.1.31, 2.5.1.
   Farnesyl diphosphate + 8 Isopentenyl diphosphate -> 8 Diphosphate + Undecaprenyl diphosphate  (cytosol)
   Genes: WP_012003824.1

29. 1-hydroxy-2-methyl-2-(E)-butenyl 4-diphosphate reductase (ipdp) (IPDPS), EC 1.17.1.2
   H+ + 1-hydroxy-2-methyl-2-(E)-butenyl 4-diphosphate + Nicotinamide adenine dinucleotide - reduced -> H2O + Isopentenyl diphosphate + Nicotinamide adenine dinucleotide  (cytosol)
   Genes: WP_012003680.1 or WP_012003681.1

30. Thiazole phosphate synthesis (THZPSN)
   ATP + L-Cysteine + 1-deoxy-D-xylulose 5-phosphate + L-Tyrosine -> 4-Methyl-5-(2-phosphoethyl)-thiazole + L-Alanine + AMP + CO2 + H+ + H2O + Diphosphate + 4-Hydroxy-benzyl alcohol  (cytosol)
   Genes: WP_012003778.1

31. Fe(III) reduction (FE3Ri)
   Flavin adenine dinucleotide reduced + 2 Fe3+ -> Flavin adenine dinucleotide oxidized + 2 Fe2+ + 2 H+  (cytosol)

32. GDP diphosphokinase (GDPDPK), EC 2.7.6.5
   ATP + GDP -> AMP + H+ + Guanosine 3',5'-bis(diphosphate)  (cytosol)
   Genes: WP_012002736.1

33. Guanosine-3',5'-bis(diphosphate) 3'-diphosphatase (PPGPPDP), EC 3.1.7.2
   H2O + Guanosine 3',5'-bis(diphosphate) -> GDP + Diphosphate  (cytosol)

34. Glutathione hydralase (periplasmic) (GTHRDHpp), EC 3.4.19, 3.4.19.13
   Reduced glutathione + H2O -> Cys-Gly + L-Glutamate  (periplasm)
   Genes: WP_012003205.1

35. GTP cyclohydrolase I (GTPCI), EC 3.5.4.16
   GTP + H2O -> 2-Amino-4-hydroxy-6-(erythro-1,2,3-trihydroxypropyl)dihydropteridine triphosphate + Formate + H+  (cytosol)
   Genes: WP_012003668.1

36. Dihydroneopterin triphosphate pyrophosphatase (DNTPPA), EC 3.6.1.67
   2-Amino-4-hydroxy-6-(erythro-1,2,3-trihydroxypropyl)dihydropteridine triphosphate + H2O -> Dihydroneopterin monophosphate + H+ + Diphosphate  (cytosol)
   Genes: WP_012003482.1

37. Dihydroneopterin monophosphate dephosphorylase (DNMPPA), EC 3.6.1.-
   Dihydroneopterin monophosphate + H2O -> Dihydroneopterin + Phosphate  (cytosol)
   Genes: WP_012003482.1

38. GTP diphosphokinase (GTPDPK), EC 2.7.6.5
   ATP + GTP -> AMP + Guanosine 3'-diphosphate 5'-triphosphate + H+  (cytosol)
   Genes: WP_012002736.1

39. Guanosine 3'-diphosphate 5'-triphosphate 3'-diphosphatase (GDPTPDP), EC 3.1.7.2
   Guanosine 3'-diphosphate 5'-triphosphate + H2O -> GTP + Diphosphate  (cytosol)

40. Hydroxymethylpyrimidine kinase (ATP) (HMPK1), EC 2.7.1.49
   4-Amino-5-hydroxymethyl-2-methylpyrimidine + ATP -> 4-Amino-2-methyl-5-phosphomethylpyrimidine + ADP + H+  (cytosol)
   Genes: WP_012003783.1

41. 3-methyl-2-oxobutanoate hydroxymethyltransferase (MOHMT), EC 2.1.2.11
   3-Methyl-2-oxobutanoate + H2O + 5,10-Methylenetetrahydrofolate -> 2-Dehydropantoate + 5,6,7,8-Tetrahydrofolate  (cytosol)
   Genes: WP_012002463.1

42. 2-dehydropantoate 2-reductase (DPR), EC 1.1.1.169
   2-Dehydropantoate + H+ + Nicotinamide adenine dinucleotide phosphate - reduced -> Nicotinamide adenine dinucleotide phosphate + (R)-Pantoate  (cytosol)

43. NAD diphosphatase (NADDP), EC 3.6.1.9
   H2O + Nicotinamide adenine dinucleotide -> AMP + 2 H+ + NMN  (cytosol)
   Genes: WP_012002756.1

44. Nicotinamide-nucleotide adenylyltransferase (NMNAT), EC 2.7.7.18
   ATP + H+ + NMN -> Nicotinamide adenine dinucleotide + Diphosphate  (cytosol)
   Genes: WP_012002444.1

45. NAD kinase (NADK), EC 2.7.1.23
   ATP + Nicotinamide adenine dinucleotide -> ADP + H+ + Nicotinamide adenine dinucleotide phosphate  (cytosol)
   Genes: WP_012002978.1

46. NAD synthase (nh3) (NADS1), EC 6.3.1.5
   ATP + Deamino-NAD+ + Ammonium -> AMP + H+ + Nicotinamide adenine dinucleotide + Diphosphate  (cytosol)
   Genes: WP_012003569.1 or WP_012003637.1

47. Nicotinamidase (NNAM), EC 3.5.1.19
   H2O + Nicotinamide -> Nicotinate + Ammonium  (cytosol)
   Genes: WP_012003803.1

48. Naphthoate synthase (NPHS), EC 4.1.3.36
   O-Succinylbenzoyl-CoA -> Coenzyme A + 1,4-Dihydroxy-2-naphthoate  (cytosol)

49. Pyridoxine kinase (PYDXNK), EC 2.7.1.35
   ATP + Pyridoxine -> ADP + H+ + Pyridoxine 5'-phosphate  (cytosol)

50. Pyridoxine 5'-phosphate oxidase (PDX5POi), EC 1.4.3.5
   O2 + Pyridoxine 5'-phosphate -> Hydrogen peroxide + Pyridoxal 5'-phosphate  (cytosol)
   Genes: WP_012002059.1

51. Riboflavin kinase (RBFK), EC 2.7.1.26
   ATP + Riboflavin -> ADP + FMN + H+  (cytosol)

52. FMN adenylyltransferase (FMNAT), EC 2.7.7.2
   ATP + FMN + H+ -> Flavin adenine dinucleotide oxidized + Diphosphate  (cytosol)
   Genes: WP_012003413.1

53. 5'-deoxyadenosine nuclosidase (5DOAN)
   5'-Deoxyadenosine + H2O -> 5'-deoxyribose + Adenine  (cytosol)

54. Biotin synthase (BTS5)
   [2Fe-2S] iron-sulfur cluster + S-Adenosyl-L-methionine + Dethiobiotin -> [2Fe-1S] desulfurated iron-sulfur cluster + Biotin + 5'-Deoxyadenosine + H+ + L-Methionine  (cytosol)

55. ISC [2Fe-2S] regeneration (I2FE2SR)
   [2Fe-1S] desulfurated iron-sulfur cluster + IscS with bound sulfur + IscU scaffold protein -> 4 H+ + IscS sulfur acceptor protein + IscU with bound [2Fe-2S] cluster  (cytosol)
   Genes: (WP_012002762.1 and WP_012002763.1) or (WP_012002763.1 and WP_012002764.1)

56. ISC Cysteine desulfuration (ICYSDS)
   L-Cysteine + IscS sulfur acceptor protein -> L-Alanine + IscS with bound sulfur  (cytosol)
   Genes: WP_012002763.1

57. ISC [2Fe-2S] Transfer (I2FE2ST)
   4 H+ + IscU with bound [2Fe-2S] cluster -> [2Fe-2S] iron-sulfur cluster + IscU scaffold protein  (cytosol)
   Genes: WP_012002763.1 and WP_012002764.1